A KEGG organism pathway
Organism: Aliarcobacter cryaerophilus (Prokaryotes > Bacteria > Campylobacterota > Aliarcobacter)
Derived from the reference map by orthology, which does not show that the pathway is active here.

## Reaction sequence 1 (genes listed for only part of it)
Step 1: D-Erythrose 4-phosphate <=> 4-Phospho-D-erythronate. Reaction R01825. No gene is listed for this step.
Step 2: 4-Phospho-D-erythronate <=> 2-Oxo-3-hydroxy-4-phosphobutanoate. Reaction R04210. No gene is listed for this step.
Step 3: 2-Oxo-3-hydroxy-4-phosphobutanoate <=> O-Phospho-4-hydroxy-L-threonine. Reaction R05085. No gene is listed for this step.
Step 4: O-Phospho-4-hydroxy-L-threonine => 2-Amino-3-oxo-4-phosphonooxybutyrate. O-Phospho-4-hydroxy-L-threonine + NAD+ <=> 2-Amino-3-oxo-4-phosphonooxybutyrate + NADH + H+ (R05681, EC 1.1.1.262). Catalysed by 4-hydroxythreonine-4-phosphate dehydrogenase: pdxA (ACRYA_1283).
Step 5: 2-Amino-3-oxo-4-phosphonooxybutyrate => 3-Amino-2-oxopropyl phosphate. 2-Amino-3-oxo-4-phosphonooxybutyrate <=> 3-Amino-2-oxopropyl phosphate + CO2 (R07406, EC 1.1.1.262). Catalysed by 4-hydroxythreonine-4-phosphate dehydrogenase: pdxA.
Step 6: 3-Amino-2-oxopropyl phosphate => Pyridoxine phosphate. 3-Amino-2-oxopropyl phosphate + 1-Deoxy-D-xylulose 5-phosphate <=> Pyridoxine phosphate + Orthophosphate + 2 H2O (R05838, EC 2.6.99.2). Catalysed by pyridoxine 5-phosphate synthase: pdxJ (ACRYA_1282).
Step 7: Pyridoxine phosphate => Pyridoxal phosphate. Pyridoxine phosphate + Oxygen <=> Hydrogen peroxide + Pyridoxal phosphate (R00278, EC 1.4.3.5). Catalysed by pyridoxamine 5'-phosphate oxidase: pdxH (ACRYA_1577).

## Further reactions
* O-Phospho-4-hydroxy-L-threonine => 4-Hydroxy-L-threonine. O-Phospho-4-hydroxy-L-threonine + H2O <=> 4-Hydroxy-L-threonine + Orthophosphate (R05086, EC 4.2.3.1). Catalysed by threonine synthase: thrC (ACRYA_0242).
* Pyridoxine <=> Pyridoxal. Pyridoxine + Oxygen <=> Pyridoxal + Hydrogen peroxide (R01711, EC 1.4.3.5). Catalysed by pyridoxamine 5'-phosphate oxidase: pdxH.
* Pyridoxamine phosphate => Pyridoxal phosphate. Pyridoxamine phosphate + H2O + Oxygen <=> Pyridoxal phosphate + Ammonia + Hydrogen peroxide (R00277, EC 1.4.3.5). Catalysed by pyridoxamine 5'-phosphate oxidase: pdxH.
* Pyridoxamine <=> Pyridoxal. Pyridoxamine + H2O + Oxygen <=> Pyridoxal + Ammonia + Hydrogen peroxide (R01710, EC 1.4.3.5). Catalysed by pyridoxamine 5'-phosphate oxidase: pdxH.

This pathway is Vitamin B6 metabolism - Aliarcobacter cryaerophilus.
KEGG pathway acre00750
Class: Metabolism > Metabolism of cofactors and vitamins
